Pathway: Novobiocin biosynthesis - Rhodopirellula baltica
KEGG pathway rba00401
Organism: Rhodopirellula baltica (Prokaryotes > Bacteria > Planctomycetota > Rhodopirellula)
Derived from the reference map by orthology, which does not show that the pathway is active here.
Class: Metabolism > Biosynthesis of other secondary metabolites

Reactions
* L-Tyrosine <=> 3-(4-Hydroxyphenyl)pyruvate. L-Tyrosine + 2-Oxoglutarate <=> 3-(4-Hydroxyphenyl)pyruvate + L-Glutamate (R00734, EC 2.6.1.1, 2.6.1.9). Catalysed by aspartate aminotransferase: aspC (RB12864); histidinol-phosphate aminotransferase: hisC (RB7661).
